# Mismatch repair - Thermochromatium tepidum
KEGG pathway ttp03430
Organism: Thermochromatium tepidum (Prokaryotes > Bacteria > other Gammaproteobacteria > Thermochromatium)
Projected from a reference pathway through KEGG orthologs, so not all of it need apply to this organism.
Class: Genetic Information Processing > Replication and repair

## Genes
mutS (E6P07_06945): DNA mismatch repair protein MutS [K03555]
mutL (E6P07_09670): DNA mismatch repair endonuclease MutL [K03572]
uvrD (E6P07_12075): DNA helicase II [K03657; EC 5.6.2.4]
sbcB (E6P07_08775): exodeoxyribonuclease I [K01141; EC 3.1.11.1]
E6P07_03430: exodeoxyribonuclease VII large subunit [K03601; EC 3.1.11.6]
E6P07_11710: exodeoxyribonuclease VII small subunit [K03602; EC 3.1.11.6]
recJ (E6P07_12015): single-stranded-DNA-specific exonuclease RecJ [K07462; EC 3.1.-.-]
ssb (E6P07_09935): single-stranded DNA-binding protein [K03111]
dnaE (E6P07_04815): DNA polymerase III subunit alpha [K02337; EC 2.7.7.7]
E6P07_12750: DNA polymerase III subunit beta [K02338; EC 2.7.7.7]
E6P07_12155: DNA polymerase III subunit gamma/tau [K02343; EC 2.7.7.7]
E6P07_08320: DNA polymerase III subunit delta [K02340; EC 2.7.7.7]
holB (E6P07_09010): DNA polymerase III subunit delta' [K02341; EC 2.7.7.7]
dnaQ (E6P07_12410): DNA polymerase III subunit epsilon [K02342; EC 2.7.7.7]
E6P07_02745: 3'-5' exonuclease [K02342; EC 2.7.7.7]
E6P07_09705: DNA polymerase III subunit chi [K02339; EC 2.7.7.7]
ligA (E6P07_00200): NAD-dependent DNA ligase LigA [K01972; EC 6.5.1.2]
E6P07_06655: DNA adenine methylase [K06223; EC 2.1.1.72]
